MapMan bin: Cell wall organisation > callose > regulatory beta-1,3 glucanase (BG_ppap)
Species: Arabidopsis thaliana
Database: MapMan bin assignment (MapMan store resource 532)
Identifier: 21.7.3
Parent bin: Cell wall organisation > callose

Genes assigned to this bin (2):
- AT1G32860 (Glycosyl hydrolase superfamily protein)
- BG_PPAP (beta-1,3-glucanase)
